# Purine metabolism - Komagataeibacter saccharivorans
KEGG pathway ksc00230
Organism: Komagataeibacter saccharivorans (Prokaryotes > Bacteria > Alphaproteobacteria > Komagataeibacter)
Projected from a reference pathway through KEGG orthologs, so not all of it need apply to this organism.
Class: Metabolism > Nucleotide metabolism

## De novo purine biosynthesis, PRPP + glutamine => IMP (module M00048, complete in this genome)
1) 5-Phospho-alpha-D-ribose 1-diphosphate + L-Glutamine => 5-Phosphoribosylamine. 5-Phosphoribosylamine + Diphosphate + L-Glutamate <=> L-Glutamine + 5-Phospho-alpha-D-ribose 1-diphosphate + H2O (R01072, EC 2.4.2.14). Catalysed by amidophosphoribosyltransferase: purF_1 (CD178_00915).
2) 5-Phosphoribosylamine => 5'-Phosphoribosylglycinamide. ATP + 5-Phosphoribosylamine + Glycine <=> ADP + Orthophosphate + 5'-Phosphoribosylglycinamide (R04144, EC 6.3.4.13). Catalysed by phosphoribosylamine---glycine ligase: purD (CD178_00922).
3) 5'-Phosphoribosylglycinamide => 5'-Phosphoribosyl-N-formylglycinamide. 10-Formyltetrahydrofolate + 5'-Phosphoribosylglycinamide <=> Tetrahydrofolate + 5'-Phosphoribosyl-N-formylglycinamide (R04325, EC 2.1.2.2). Catalysed by phosphoribosylglycinamide formyltransferase 1: purN (CD178_00389).
4) 5'-Phosphoribosyl-N-formylglycinamide => 2-(Formamido)-N1-(5'-phosphoribosyl)acetamidine. ATP + 5'-Phosphoribosyl-N-formylglycinamide + L-Glutamine + H2O <=> ADP + Orthophosphate + 2-(Formamido)-N1-(5'-phosphoribosyl)acetamidine + L-Glutamate (R04463, EC 6.3.5.3). Catalysed by phosphoribosylformylglycinamidine synthase subunit PurS: CD178_02199; phosphoribosylformylglycinamidine synthase subunit PurQ / glutaminase: purQ (CD178_02201); phosphoribosylformylglycinamidine synthase subunit PurL: purL (CD178_02202).
5) 2-(Formamido)-N1-(5'-phosphoribosyl)acetamidine => Aminoimidazole ribotide. ATP + 2-(Formamido)-N1-(5'-phosphoribosyl)acetamidine <=> ADP + Orthophosphate + Aminoimidazole ribotide (R04208, EC 6.3.3.1). Catalysed by phosphoribosylformylglycinamidine cyclo-ligase: purM (CD178_00388).
6) Aminoimidazole ribotide => 5-Carboxyamino-1-(5-phospho-D-ribosyl)imidazole. ATP + Aminoimidazole ribotide + HCO3- <=> ADP + Orthophosphate + 5-Carboxyamino-1-(5-phospho-D-ribosyl)imidazole (R07404, EC 6.3.4.18). Catalysed by 5-(carboxyamino)imidazole ribonucleotide synthase: purK (CD178_00362).
7) 5-Carboxyamino-1-(5-phospho-D-ribosyl)imidazole <=> 1-(5-Phospho-D-ribosyl)-5-amino-4-imidazolecarboxylate (R07405, EC 5.4.99.18). Catalysed by 5-(carboxyamino)imidazole ribonucleotide mutase: purE (CD178_00361).
8) 1-(5-Phospho-D-ribosyl)-5-amino-4-imidazolecarboxylate <=> 1-(5'-Phosphoribosyl)-5-amino-4-(N-succinocarboxamide)-imidazole. ATP + 1-(5-Phospho-D-ribosyl)-5-amino-4-imidazolecarboxylate + L-Aspartate <=> ADP + Orthophosphate + 1-(5'-Phosphoribosyl)-5-amino-4-(N-succinocarboxamide)-imidazole (R04591, EC 6.3.2.6). Catalysed by phosphoribosylaminoimidazole-succinocarboxamide synthase: purC (CD178_02198).
9) 1-(5'-Phosphoribosyl)-5-amino-4-(N-succinocarboxamide)-imidazole <=> 1-(5'-Phosphoribosyl)-5-amino-4-imidazolecarboxamide. 1-(5'-Phosphoribosyl)-5-amino-4-(N-succinocarboxamide)-imidazole <=> Fumarate + 1-(5'-Phosphoribosyl)-5-amino-4-imidazolecarboxamide (R04559, EC 4.3.2.2). Catalysed by adenylosuccinate lyase: purB (CD178_02196).
10) 1-(5'-Phosphoribosyl)-5-amino-4-imidazolecarboxamide => 1-(5'-Phosphoribosyl)-5-formamido-4-imidazolecarboxamide. 10-Formyltetrahydrofolate + 1-(5'-Phosphoribosyl)-5-amino-4-imidazolecarboxamide <=> Tetrahydrofolate + 1-(5'-Phosphoribosyl)-5-formamido-4-imidazolecarboxamide (R04560, EC 2.1.2.3). Catalysed by phosphoribosylaminoimidazolecarboxamide formyltransferase / IMP cyclohydrolase: purH (CD178_01133).
11) 1-(5'-Phosphoribosyl)-5-formamido-4-imidazolecarboxamide <=> IMP. IMP + H2O <=> 1-(5'-Phosphoribosyl)-5-formamido-4-imidazolecarboxamide (R01127, EC 3.5.4.10). Catalysed by phosphoribosylaminoimidazolecarboxamide formyltransferase / IMP cyclohydrolase: purH.

## Guanine ribonucleotide biosynthesis, IMP => GDP,GTP (module M00050, complete in this genome)
1) IMP => Xanthosine 5'-phosphate. IMP + NAD+ + H2O <=> Xanthosine 5'-phosphate + NADH + H+ (R01130, EC 1.1.1.205). Catalysed by IMP dehydrogenase: guaB (CD178_02241).
2) Xanthosine 5'-phosphate => GMP. ATP + Xanthosine 5'-phosphate + Ammonia <=> AMP + Diphosphate + GMP (R01230, EC 6.3.5.2). Catalysed by GMP synthase (glutamine-hydrolysing): guaA (CD178_02167). Alternatively: ATP + Xanthosine 5'-phosphate + L-Glutamine + H2O <=> AMP + Diphosphate + GMP + L-Glutamate (R01231, EC 6.3.5.2). Catalysed by GMP synthase (glutamine-hydrolysing): guaA.
3) GMP <=> GDP. ATP + GMP <=> ADP + GDP (R00332, EC 2.7.4.8). Catalysed by guanylate kinase: gmk (CD178_01151).
4) GDP <=> GTP. ATP + GDP <=> ADP + GTP (R00330, EC 2.7.4.6). Catalysed by nucleoside-diphosphate kinase: ndk (CD178_00390).

## Adenine ribonucleotide biosynthesis, IMP => ADP,ATP (module M00049, complete in this genome)
1) IMP => N6-(1,2-Dicarboxyethyl)-AMP. GTP + IMP + L-Aspartate <=> GDP + Orthophosphate + N6-(1,2-Dicarboxyethyl)-AMP (R01135, EC 6.3.4.4). Catalysed by adenylosuccinate synthase: purA (CD178_00577).
2) N6-(1,2-Dicarboxyethyl)-AMP => AMP. N6-(1,2-Dicarboxyethyl)-AMP <=> Fumarate + AMP (R01083, EC 4.3.2.2). Catalysed by adenylosuccinate lyase: purB.
3) AMP <=> ADP. ATP + AMP <=> 2 ADP (R00127, EC 2.7.4.3). Catalysed by adenylate kinase: adk (CD178_01851).
4) ADP <=> ATP. ATP + NDP <=> ADP + Nucleoside triphosphate (R00331, EC 2.7.4.6). Catalysed by nucleoside-diphosphate kinase: ndk.

## Deoxyribonucleotide biosynthesis, ADP/GDP/CDP/UDP => dATP/dGTP/dCTP/dUTP (module M00053, complete in this genome)
1) ADP => dADP. dADP + Thioredoxin disulfide + H2O <=> Thioredoxin + ADP (R02017, EC 1.17.4.1). Catalysed by ribonucleoside-diphosphate reductase alpha chain: nrdJ (CD178_00771), nrdZ (CD178_02252); ribonucleoside-diphosphate reductase beta chain: nrdB (CD178_02253).
2) dADP <=> dATP. ATP + dADP <=> ADP + dATP (R01137, EC 2.7.4.6). Catalysed by nucleoside-diphosphate kinase: ndk.
3) New starting compound: GDP => dGDP. dGDP + Thioredoxin disulfide + H2O <=> GDP + Thioredoxin (R02019, EC 1.17.4.1). Catalysed by ribonucleoside-diphosphate reductase alpha chain: nrdJ, nrdZ; ribonucleoside-diphosphate reductase beta chain: nrdB.
4) dGDP <=> dGTP. ATP + dGDP <=> ADP + dGTP (R01857, EC 2.7.4.6). Catalysed by nucleoside-diphosphate kinase: ndk.
5) New starting compound: CDP => dCDP. dCDP + Thioredoxin disulfide + H2O <=> Thioredoxin + CDP (R02024, EC 1.17.4.1). Catalysed by ribonucleoside-diphosphate reductase alpha chain: nrdJ, nrdZ; ribonucleoside-diphosphate reductase beta chain: nrdB.
6) dCDP => dCTP. ATP + dCDP <=> ADP + dCTP (R02326, EC 2.7.4.6). Catalysed by nucleoside-diphosphate kinase: ndk.
7) New starting compound: UDP => dUDP. dUDP + Thioredoxin disulfide + H2O <=> Thioredoxin + UDP (R02018, EC 1.17.4.1). Catalysed by ribonucleoside-diphosphate reductase alpha chain: nrdJ, nrdZ; ribonucleoside-diphosphate reductase beta chain: nrdB.
8) dUDP => dUTP. ATP + dUDP <=> ADP + dUTP (R02331, EC 2.7.4.6). Catalysed by nucleoside-diphosphate kinase: ndk.

## Purine degradation, xanthine => urea (module M00546, partly present)
1) Xanthine => Urate. Xanthine + NAD+ + H2O <=> Urate + NADH + H+ (R02103, EC 1.17.1.4). Catalysed by xanthine dehydrogenase small subunit: coxS (CD178_00383); xanthine dehydrogenase large subunit: pucD (CD178_00382).
2) Urate => 5-Hydroxyisourate. Urate + NADH + H+ + Oxygen <=> 5-Hydroxyisourate + NAD+ + H2O (R09514, EC 1.14.13.113). Catalysed by FAD-dependent urate hydroxylase: CD178_00379.
3) 5-Hydroxyisourate => 5-Hydroxy-2-oxo-4-ureido-2,5-dihydro-1H-imidazole-5-carboxylate. 5-Hydroxyisourate + H2O <=> 5-Hydroxy-2-oxo-4-ureido-2,5-dihydro-1H-imidazole-5-carboxylate (R06601, EC 3.5.2.17). Catalysed by 5-hydroxyisourate hydrolase: pucM (CD178_00371).
4) 5-Hydroxy-2-oxo-4-ureido-2,5-dihydro-1H-imidazole-5-carboxylate => (S)-Allantoin. 5-Hydroxy-2-oxo-4-ureido-2,5-dihydro-1H-imidazole-5-carboxylate <=> (S)-Allantoin + CO2 (R06604, EC 4.1.1.97). Catalysed by 2-oxo-4-hydroxy-4-carboxy-5-ureidoimidazoline decarboxylase: uao (CD178_00372).
5) (S)-Allantoin <=> Allantoate. (S)-Allantoin + H2O <=> Allantoate (R02425, EC 3.5.2.5). Catalysed by allantoinase: CD178_00373.
6) Allantoate <=> Urea. Reaction R02422. No gene is listed for this step.

## Adenine ribonucleotide degradation, AMP => Urate (module M00958, partly present)
1) AMP => IMP. Reaction R00181. No gene is listed for this step.
2) IMP => Inosine. Reaction R01126. No gene is listed for this step.
3) From the substrate of step 1: AMP => Adenosine. Reaction R00183. No gene is listed for this step.
4) Adenosine => Inosine. Adenosine + H2O <=> Inosine + Ammonia (R01560, EC 3.5.4.4). Catalysed by purine-nucleoside/S-methyl-5'-thioadenosine phosphorylase / adenosine deaminase: yfiH (CD178_00742).
5) Inosine <=> Hypoxanthine. Inosine + Orthophosphate <=> Hypoxanthine + alpha-D-Ribose 1-phosphate (R01863, EC 2.4.2.1). Catalysed by purine-nucleoside/S-methyl-5'-thioadenosine phosphorylase / adenosine deaminase: yfiH.
6) Hypoxanthine => Xanthine. Hypoxanthine + NAD+ + H2O <=> Xanthine + NADH + H+ (R01768, EC 1.17.1.4). Catalysed by xanthine dehydrogenase small subunit: coxS; xanthine dehydrogenase large subunit: pucD.
7) Xanthine => Urate. Reaction R02103 (coxS, pucD), as in step 1 of module M00546.

## Guanine ribonucleotide degradation, GMP => Urate (module M00959, partly present)
1) GMP => Guanosine. Reaction R01227. No gene is listed for this step.
2) Guanosine <=> Guanine. Guanosine + Orthophosphate <=> Guanine + alpha-D-Ribose 1-phosphate (R02147, EC 2.4.2.1). Catalysed by purine-nucleoside/S-methyl-5'-thioadenosine phosphorylase / adenosine deaminase: yfiH.
3) Guanine => Xanthine. Guanine + H2O <=> Xanthine + Ammonia (R01676, EC 3.5.4.3). Catalysed by guanine deaminase: guaD_2 (CD178_02153), guaD_3 (CD178_02745).
4) Xanthine => Urate. Reaction R02103 (coxS, pucD), as in step 1 of module M00546.

## Further reactions
  D-Ribose 5-phosphate => 5-Phospho-alpha-D-ribose 1-diphosphate. ATP + D-Ribose 5-phosphate <=> AMP + 5-Phospho-alpha-D-ribose 1-diphosphate (R01049, EC 2.7.6.1). Catalysed by ribose-phosphate pyrophosphokinase: prs (CD178_00740).
  1-(5'-Phosphoribosyl)-5-amino-4-imidazolecarboxamide <=> 5-Amino-4-imidazolecarboxyamide. 1-(5'-Phosphoribosyl)-5-amino-4-imidazolecarboxamide + Diphosphate <=> 5-Amino-4-imidazolecarboxyamide + 5-Phospho-alpha-D-ribose 1-diphosphate (R04378, EC 2.4.2.7). Catalysed by adenine phosphoribosyltransferase: apt (CD178_01022).
  AMP => Adenine. AMP + H2O <=> Adenine + D-Ribose 5-phosphate (R00182, EC 3.2.2.4). Catalysed by AMP nucleosidase: amn (CD178_00806).
  Adenine => Hypoxanthine. Adenine + H2O <=> Hypoxanthine + Ammonia (R01244, EC 3.5.4.2). Catalysed by adenine deaminase: ade (CD178_00933); adenine deaminase: CD178_03088.
  dAMP <=> dADP. ATP + dAMP <=> ADP + dADP (R01547, EC 2.7.4.3). Catalysed by adenylate kinase: adk.
  AMP <=> Adenine. AMP + Diphosphate <=> Adenine + 5-Phospho-alpha-D-ribose 1-diphosphate (R00190, EC 2.4.2.7). Catalysed by adenine phosphoribosyltransferase: apt.
  Adenosine <=> Adenine. Adenosine + Orthophosphate <=> Adenine + alpha-D-Ribose 1-phosphate (R01561, EC 2.4.2.1). Catalysed by purine-nucleoside/S-methyl-5'-thioadenosine phosphorylase / adenosine deaminase: yfiH.
  Xanthine => Xanthosine 5'-phosphate. Xanthosine 5'-phosphate + Diphosphate <=> Xanthine + 5-Phospho-alpha-D-ribose 1-diphosphate (R02142, EC 2.4.2.22). Catalysed by xanthine phosphoribosyltransferase: gpt (CD178_02111).
  (S)-Allantoin <=> (R)(-)-Allantoin (R03925, EC 5.1.99.3). Catalysed by allantoin racemase: CD178_02489.
  Allantoate => (S)-Ureidoglycine. Allantoate + H2O <=> (S)-Ureidoglycine + Ammonia + CO2 (R02423, EC 3.5.3.9). Catalysed by allantoate deiminase: hyuC (CD178_00375).
  Urea => HCO3- + Ammonia. Urea + 2 H2O <=> HCO3- + 2 Ammonia (R13420, EC 3.5.1.5). Catalysed by urease subunit alpha: ureC1_2 (CD178_03548); urease subunit beta: ureB1 (CD178_03546); urease subunit gamma: ureA (CD178_03545).
  Oxamate => Oxalate + Ammonia. Oxamate + H2O <=> Oxalate + Ammonia (R11617, EC 3.5.1.126). Catalysed by oxamate amidohydrolase: ywrD (CD178_00376).
  (S)-Ureidoglycine => Glycine + Oxalureate. (S)-Ureidoglycine + Glyoxylate <=> Glycine + Oxalureate (R10908, EC 2.6.1.112). Catalysed by (S)-ureidoglycine---glyoxylate transaminase: pucG_1 (CD178_00374), pucG_2 (CD178_02711).
  ATP => AMP. ATP + H2O <=> AMP + Diphosphate (R00087, EC 3.6.1.9). Catalysed by nucleoside triphosphate diphosphatase: mazG (CD178_00582).
  ATP => 3',5'-Cyclic AMP. ATP <=> 3',5'-Cyclic AMP + Diphosphate (R00089, EC 4.6.1.1). Catalysed by adenylate cyclase: cya (CD178_00173).
  Guanine => GMP. GMP + Diphosphate <=> Guanine + 5-Phospho-alpha-D-ribose 1-diphosphate (R01229, EC 2.4.2.22). Catalysed by xanthine phosphoribosyltransferase: gpt.
  dGTP => dGMP. dGTP + H2O <=> dGMP + Diphosphate (R01855, EC 3.6.1.-). Catalysed by XTP/dITP diphosphohydrolase: CD178_00996.
  dGMP <=> dGDP. ATP + dGMP <=> ADP + dGDP (R02090, EC 2.7.4.8). Catalysed by guanylate kinase: gmk.
  N6-Succino-2-amino-2'-deoxyadenylate => dZMP. N6-Succino-2-amino-2'-deoxyadenylate <=> dZMP + Fumarate (R12851, EC 4.3.2.2). Catalysed by adenylosuccinate lyase: purB.
  dZMP => dZDP. dZMP + ATP <=> dZDP + ADP (R12852, EC 2.7.4.8). Catalysed by guanylate kinase: gmk.
  dZDP => dZTP. dZDP + ATP <=> dZTP + ADP (R12853, EC 2.7.4.6). Catalysed by nucleoside-diphosphate kinase: ndk.
  dGTP => Deoxyguanosine. dGTP + H2O <=> Deoxyguanosine + Triphosphate (R01856, EC 3.1.5.1). Catalysed by dGTPase: dgt (CD178_00555).
  GTP => GMP. GTP + H2O <=> GMP + Diphosphate (R00426, EC 3.6.1.9). Catalysed by nucleoside triphosphate diphosphatase: mazG.
  GTP => Guanosine 3'-diphosphate 5'-triphosphate. ATP + GTP <=> AMP + Guanosine 3'-diphosphate 5'-triphosphate (R00429, EC 2.7.6.5). Catalysed by GTP diphosphokinase / guanosine-3',5'-bis(diphosphate) 3'-diphosphatase: rsh (CD178_00503); GTP pyrophosphokinase: ywaC (CD178_01643).
  Guanosine 3'-diphosphate 5'-triphosphate <=> Guanosine 3',5'-bis(diphosphate). Guanosine 3'-diphosphate 5'-triphosphate + H2O <=> Guanosine 3',5'-bis(diphosphate) + Orthophosphate (R03409, EC 3.6.1.11, 3.6.1.40). Catalysed by exopolyphosphatase / guanosine-5'-triphosphate,3'-diphosphate pyrophosphatase: gppA (CD178_00385), ppx (CD178_02292).
  Guanosine 3',5'-bis(diphosphate) <=> GDP. Guanosine 3',5'-bis(diphosphate) + H2O <=> GDP + Diphosphate (R00336, EC 3.1.7.2). Catalysed by GTP diphosphokinase / guanosine-3',5'-bis(diphosphate) 3'-diphosphatase: rsh.
  GTP => 3',5'-Cyclic GMP. GTP <=> 3',5'-Cyclic GMP + Diphosphate (R00434, EC 4.6.1.1). Catalysed by adenylate cyclase: cya.
  IDP <=> ITP. ATP + IDP <=> ADP + ITP (R00722, EC 2.7.4.6). Catalysed by nucleoside-diphosphate kinase: ndk.
  ITP => IMP. ITP + H2O <=> IMP + Diphosphate (R00720, EC 3.6.1.66). Catalysed by XTP/dITP diphosphohydrolase: CD178_00996; nucleoside triphosphate diphosphatase: mazG.
  ADP-ribose => alpha-D-Ribose 1-phosphate. ADP-ribose + H2O <=> alpha-D-Ribose 1-phosphate + AMP (R01885, EC 3.6.1.21). Catalysed by ADP-sugar diphosphatase: nudF_2 (CD178_02756).
  alpha-D-Ribose 1-phosphate <=> D-Ribose 5-phosphate (R01057, EC 5.4.2.2). Catalysed by phosphoglucomutase: pgm (CD178_02427).
  XTP => Xanthosine 5'-phosphate. XTP + H2O <=> Xanthosine 5'-phosphate + Diphosphate (R02720, EC 3.6.1.66). Catalysed by XTP/dITP diphosphohydrolase: CD178_00996.
  dIDP <=> dITP. ATP + dIDP <=> ADP + dITP (R03530, EC 2.7.4.6). Catalysed by nucleoside-diphosphate kinase: ndk.
  dITP => 2'-Deoxyinosine 5'-phosphate. dITP + H2O <=> 2'-Deoxyinosine 5'-phosphate + Diphosphate (R03531, EC 3.6.1.66). Catalysed by XTP/dITP diphosphohydrolase: CD178_00996.
  2',3'-Cyclic AMP => 3'-AMP. 2',3'-Cyclic AMP + H2O <=> 3'-AMP (R03537, EC 3.1.4.16). Catalysed by 2',3'-cyclic-nucleotide 2'-phosphodiesterase: CD178_00807.
  2',3'-Cyclic GMP => Guanosine 3'-phosphate. 2',3'-Cyclic GMP + H2O <=> Guanosine 3'-phosphate (R05135, EC 3.1.4.16). Catalysed by 2',3'-cyclic-nucleotide 2'-phosphodiesterase: CD178_00807.
  Sulfate => Adenylyl sulfate. ATP + Sulfate <=> Diphosphate + Adenylyl sulfate (R00529, EC 2.7.7.4). Catalysed by bifunctional enzyme CysN/CysC: cysNC (CD178_02331); sulfate adenylyltransferase subunit 2: cysD (CD178_02332).
  Adenylyl sulfate => 3'-Phosphoadenylyl sulfate. ATP + Adenylyl sulfate <=> ADP + 3'-Phosphoadenylyl sulfate (R00509, EC 2.7.1.25). Catalysed by bifunctional enzyme CysN/CysC: cysNC.

## Modules complete in this genome
  De novo purine biosynthesis, PRPP + glutamine => IMP (M00048)
  Adenine ribonucleotide biosynthesis, IMP => ADP,ATP (M00049)
  Guanine ribonucleotide biosynthesis, IMP => GDP,GTP (M00050)
  Deoxyribonucleotide biosynthesis, ADP/GDP/CDP/UDP => dATP/dGTP/dCTP/dUTP (M00053)
  PRPP biosynthesis, ribose-5P => PRPP (M00005)
